Pathway: RNA degradation - Oncorhynchus gorbuscha (pink salmon)
KEGG pathway ogo03018
Organism: Oncorhynchus gorbuscha (pink salmon) (Eukaryotes > Animals > Fishes > other Teleostei)
Projected from a reference pathway through KEGG orthologs, so not all of it need apply to this organism.
Class: Genetic Information Processing > Folding, sorting and degradation

Interactions and regulation (reference wiring, genes placed by orthology)
  pan2 binds pan3/124039558 [PAN3].

Genes
  pfkpa (123991154): ATP-dependent 6-phosphofructokinase, platelet type isoform X1 [K00850; EC 2.7.1.11]
  pfkmb (124003312): phosphofructokinase, muscle b [K00850; EC 2.7.1.11]
  124009264: ATP-dependent 6-phosphofructokinase, platelet type-like isoform X1 [K00850; EC 2.7.1.11]
  124025669: ATP-dependent 6-phosphofructokinase, liver type-like [K00850; EC 2.7.1.11]
  124028983: ATP-dependent 6-phosphofructokinase, liver type-like [K00850; EC 2.7.1.11]
  124031292: ATP-dependent 6-phosphofructokinase, muscle type-like [K00850; EC 2.7.1.11]
  124032324: ATP-dependent 6-phosphofructokinase, muscle type-like [K00850; EC 2.7.1.11]
  124041912: ATP-dependent 6-phosphofructokinase, platelet type-like isoform X1 [K00850; EC 2.7.1.11]
  pfkma (124046134): phosphofructokinase, muscle a isoform X1 [K00850; EC 2.7.1.11]
  124025783: poly(A)-specific ribonuclease PARN-like [K01148; EC 3.1.13.4]
  124027532: poly(A)-specific ribonuclease PARN-like [K01148; EC 3.1.13.4]
  123996863: enolase 1/2/3 [K01689; EC 4.2.1.11]
  eno1b (124003607): enolase 1b, (alpha) [K01689; EC 4.2.1.11]
  124005737: enolase 1/2/3 [K01689; EC 4.2.1.11]
  124008492: enolase 1/2/3 [K01689; EC 4.2.1.11]
  124012087: enolase 1/2/3 [K01689; EC 4.2.1.11]
  eno3 (124014344): beta-enolase [K01689; EC 4.2.1.11]
  eno1a (124032389): enolase 1a, (alpha) isoform X1 [K01689; EC 4.2.1.11]
  124043561: enolase 1/2/3 [K01689; EC 4.2.1.11]
  124013021: LOW QUALITY PROTEIN: terminal nucleotidyltransferase 4A-like [K03514; EC 2.7.7.19]
  exosc9 (124028223): exosome complex component RRP45 [K03678]
  124043974: 60 kDa heat shock protein, mitochondrial [K04077; EC 5.6.1.7]
  exosc1 (124002798): exosome complex component CSL4 [K07573]
  124029596: exosome complex component CSL4 [K07573]
  exosc4 (124040900): exosome complex component RRP41 [K11600]
  pan2 (124045959): PAB-dependent poly(A)-specific ribonuclease subunit 2 [K12571; EC 3.1.13.4]
  pan3 (123991314): PAB-dependent poly(A)-specific ribonuclease subunit 3 [K12572]
  124039558: PAB-dependent poly(A)-specific ribonuclease subunit 3 [K12572]
  124043574: CCR4-NOT transcription complex subunit 3-like isoform X1 [K12580]
  cnot8 (123999654): CCR4-NOT transcription complex subunit 7/8 [K12581]
  cnot7 (124010575): CCR4-NOT transcription complex subunit 7/8 [K12581]
  124010886: CCR4-NOT transcription complex subunit 7/8 [K12581]
  dcps (124013255): m7GpppX diphosphatase [K12584; EC 3.6.1.59]
  exosc8 (124007480): exosome complex component RRP43 [K12586]
  exosc6 (124037505): exosome complex component MTR3 [K12587]
  exosc7 (124012811): exosome complex component RRP42 [K12589]
  exosc5 (124006504): exosome complex component RRP46 [K12590]
  exosc10 (124031965): exosome complex exonuclease RRP6 [K12591; EC 3.1.13.-]
  c1d (124048081): exosome complex protein LRP1 [K12592]
  mphosph6 (124033794): M-phase phosphoprotein 6, animal type [K12593]
  124010754: protein AIR1/2 [K12597]
  123999249: exosome RNA helicase MTR4-like [K12598; EC 5.6.2.6]
  skic2 (124012589): antiviral helicase SKI2 [K12599; EC 5.6.2.6]
  124042825: antiviral helicase SKI2 [K12599; EC 5.6.2.6]
  skic3 (124034599): superkiller protein 3 [K12600]
  skic8 (124040250): WD repeat-containing protein 61 [K12602]
  cnot1 (124003184): CCR4-NOT transcription complex subunit 1 [K12604]
  124034344: CCR4-NOT transcription complex subunit 1 [K12604]
  cnot2 (124037632): CCR4-NOT transcription complex subunit 2 isoform X1 [K12605]
  124008224: CCR4-NOT transcription complex subunit 9 isoform X1 [K12606]
  124022855: LOW QUALITY PROTEIN: CCR4-NOT transcription complex subunit 10-like [K12607]
  124026258: LOW QUALITY PROTEIN: CCR4-NOT transcription complex subunit 10-like [K12607]
  124031757: mRNA-decapping enzyme 1A-like [K12610; EC 3.-.-.-]
  124045736: mRNA-decapping enzyme 1A-like isoform X1 [K12610; EC 3.-.-.-]
  dcp2 (123989508): mRNA-decapping enzyme subunit 2 [K12613; EC 3.6.1.62]
  123998041: probable ATP-dependent RNA helicase ddx6 [K12614; EC 5.6.2.7]
  ddx6 (124005426): probable ATP-dependent RNA helicase ddx6 [K12614; EC 5.6.2.7]
  124012626: probable ATP-dependent RNA helicase ddx6 isoform X1 [K12614; EC 5.6.2.7]
  124017946: probable ATP-dependent RNA helicase ddx6 [K12614; EC 5.6.2.7]
  124043703: probable ATP-dependent RNA helicase ddx6 isoform X1 [K12614; EC 5.6.2.7]
  edc4 (124000641): enhancer of mRNA-decapping protein 4 [K12616]
  124037029: enhancer of mRNA-decapping protein 4 [K12616]
  124012579: protein PAT1 homolog 1-like [K12617]
  124009620: 5'-3' exoribonuclease 1-like isoform X1 [K12618; EC 3.1.13.-]
  xrn1 (124041943): LOW QUALITY PROTEIN: 5'-3' exoribonuclease 1 [K12618; EC 3.1.13.-]
  124047945: U6 snRNA-associated Sm-like protein LSm1 [K12620]
  lsm2 (123991047): U6 snRNA-associated Sm-like protein LSm2 [K12621]
  lsm3 (124025692): U6 snRNA-associated Sm-like protein LSm3 [K12622]
  123990304: U6 snRNA-associated Sm-like protein LSm5 [K12624]
  124041626: U6 snRNA-associated Sm-like protein LSm7 [K12626]
  dhx36 (123993845): ATP-dependent DNA\/RNA helicase DHX36 [K14442; EC 5.6.2.6]
  123999696: protein Tob2-like [K14443]
  124005307: protein BTG3-like [K14443]
  btg4 (124024156): LOW QUALITY PROTEIN: protein BTG4 [K14443]
  124040134: protein Tob1-like [K14443]
  124045640: protein BTG1-like [K14443]
  zgc:103759 (124043699): U8 snoRNA-decapping enzyme [K16855; EC 3.6.1.62, 3.6.1.64]
